FoF1-type ATP synthase in Virgibacillus halodenitrificans Bac324

Genome GCF_003667805.1 (Bacilli); 8 of 12 orthologous groups present.

- AtpA, FoF1-type ATP synthase, alpha subunit (COG0056; EC 7.1.2.2): D9778_RS17955 (WP_019378204.1, 502 aa)
  ATP + H2O + 4 H(+)(in) = ADP + phosphate + 5 H(+)(out)
- AtpD, FoF1-type ATP synthase, beta subunit (COG0055; EC 7.1.2.2): D9778_RS17965 (WP_071649720.1, 469 aa)
  ATP + H2O + 4 H(+)(in) = ADP + phosphate + 5 H(+)(out)
- AtpG, FoF1-type ATP synthase, gamma subunit (COG0224; EC 7.1.2.2): D9778_RS17960 (WP_071649721.1, 285 aa)
  ATP + H2O + 4 H(+)(in) = ADP + phosphate + 5 H(+)(out)
- AtpH, FoF1-type ATP synthase, delta subunit (COG0712; EC 7.1.2.2): D9778_RS17950 (WP_060678144.1, 181 aa)
  ATP + H2O + 4 H(+)(in) = ADP + phosphate + 5 H(+)(out)
- AtpC, FoF1-type ATP synthase, epsilon subunit (COG0355; EC 7.1.2.2): D9778_RS17970 (WP_019378201.1, 131 aa)
  ATP + H2O + 4 H(+)(in) = ADP + phosphate + 5 H(+)(out)
- AtpB, FoF1-type ATP synthase, membrane subunit a (COG0356; EC 7.1.2.2): D9778_RS17935 (WP_071649722.1, 240 aa)
  ATP + H2O + 4 H(+)(in) = ADP + phosphate + 5 H(+)(out)
- AtpF, FoF1-type ATP synthase, membrane subunit b or b' (COG0711; EC 7.1.2.2): D9778_RS17945 (WP_019378206.1, 175 aa)
  ATP + H2O + 4 H(+)(in) = ADP + phosphate + 5 H(+)(out)
- AtpE, FoF1-type ATP synthase, membrane subunit c/Archaeal/vacuolar-type H+-ATPase, subunit K (COG0636; EC 7.1.2.2): D9778_RS17940 (WP_019378207.1, 68 aa)
  ATP + H2O + 4 H(+)(in) = ADP + phosphate + 5 H(+)(out)
Not found in this genome: AtpI (COG3312), AtpZ (COG5336), Atp1 (COG5756), AtpR (COG5757)
